One subsystem of Rhodotorula_sp_JG_1b (RamanLab/Metabolic-Modelling-of-the-ISS-Microbiome), a genome-scale metabolic model of Rhodotorula sp.: 5 reactions and 28 genes.
The model file names no subsystems; reactions are grouped by the subsystem or pathway that their identifiers have in BiGG, VMH, KEGG or MetaCyc, so a group may be only a fragment of its pathway.

reaction | equation | compartment | EC | gene rule | PMID
cytochrome c oxidase mitochondrial | 4 Cytochrome c2+ [m0] + 6 H+ [m0] + O2 [m0] → 6 H+ [cytosol] + 4 Cytochrome c3+ [m0] + 2 H2O [m0] | several | - | RHOSPDRAFT_23577 and RHOSPDRAFT_8556 and RHOSPDRAFT_35744 and RHOSPDRAFT_6133 and RHOSPDRAFT_33143 and RHOSPDRAFT_19966 | -
Cytochrome c peroxidase mitochondrial | 2 Cytochrome c2+ + H2O2 → 2 Cytochrome c3+ + 2 H2O | m0 | 1.11.1.5 | RHOSPDRAFT_37504 and RHOSPDRAFT_6133 | -
ATP synthase mitochondrial | 3 H+ [cytosol] + ADP [m0] + Phosphate [m0] → ATP [m0] + 2 H+ [m0] + H2O [m0] | several | 3.6.3.14 | RHOSPDRAFT_33968 and RHOSPDRAFT_31170 and RHOSPDRAFT_22291 and RHOSPDRAFT_21413 and RHOSPDRAFT_32320 and RHOSPDRAFT_17927 and RHOSPDRAFT_15803 and RHOSPDRAFT_15319 | -
ATP synthase vacuole | 3 H+ [cytosol] + ADP [z7] + Phosphate [z7] → ATP [z7] + 2 H+ [z7] + H2O [z7] | several | 3.6.3.14 | RHOSPDRAFT_20399 and RHOSPDRAFT_34539 and RHOSPDRAFT_36409 and RHOSPDRAFT_5933 and RHOSPDRAFT_7375 and RHOSPDRAFT_14266 and RHOSPDRAFT_22270 and RHOSPDRAFT_35413 and RHOSPDRAFT_33770 and RHOSPDRAFT_32009 and RHOSPDRAFT_33246 and RHOSPDRAFT_28369 and RHOSPDRAFT_28885 | -
ATP synthase Golgi Apparatus | 3 H+ [cytosol] + ADP [g0] + Phosphate [g0] → ATP [g0] + 2 H+ [g0] + H2O [g0] | several | 3.6.3.14 | RHOSPDRAFT_20399 and RHOSPDRAFT_34539 and RHOSPDRAFT_36409 and RHOSPDRAFT_5933 and RHOSPDRAFT_7375 and RHOSPDRAFT_14266 and RHOSPDRAFT_22270 and RHOSPDRAFT_35413 and RHOSPDRAFT_33770 and RHOSPDRAFT_32009 and RHOSPDRAFT_33246 and RHOSPDRAFT_28885 | -

Subsystem: Oxidative Phosphorylation